Acetyl-CoA biosynthesis in Roseobacter denitrificans OCh 114

Class: Metabolic intermediate biosynthesis. Proteins placed by automatic annotation (unreviewed entries).

Sub-pathway: acetyl-CoA from acetate
Step 1 of 2: acetate kinase (EC 2.7.2.1). Genes: ackA (RD1_3831, Q161P9)
  acetate + ATP = acetyl phosphate + ADP [RHEA:11352]
